Organism: Mus musculus (translated from human by orthology)

Regulation collected from pathway and interaction resources:
Transcription factors without a cited paper, each regulates transcription of [this gene product]: Ets1 [ARACNe-GTEx, PAZAR, RegNetwork, TRED, DoRothEA confidence A]; Irf9 [ARACNe-GTEx, HOCOMOCO, JASPAR, KEGG, DoRothEA confidence B]; Stat1 [ARACNe-GTEx, ENCODE-proximal, KEGG, PAZAR, DoRothEA confidence A]
Binding partners, no direction known: Clk3 [HuRI, IntAct; PMID 25416956, 31515488]

Target: Oas2
Identifier: E9Q9A9
Protein name: 2'-5'-oligoadenylate synthase 2